Ktn1
Organism: Mus musculus (translated from human by orthology)
Identifier: A0A087WR91

Regulation collected from pathway and interaction resources:
- Rhoa (Transforming protein RhoA) activates Ktn1 [Adhesome, BioGRID, HINT, HPRD, Lit-BM-17, Wang; PMID 11162552, 11689693, 8769096, 12773565]
- Ikbke (Inhibitor of nuclear factor kappa-B kinase subunit epsilon) acts on Ktn1 [HPRD, NetPath, PhosphoPoint, SPIKE, Wang; PMID 14743216, 17145710]
- Rac2 activates Ktn1 [Adhesome, HPRD, Wang; PMID 8769096]
- Signalling regulators without a cited paper, each inhibits Ktn1: Prkci [KEGG]
- Ar (Androgen receptor) regulates transcription of Ktn1 [HTRIdb; PMID 20610535]
- Binding partners, no direction known: Plekha5 [SPIKE; PMID 20936779]; Rhog [HINT, HPRD, Lit-BM-17; PMID 11162552, 11689693]